A KEGG organism pathway
Organism: Citricoccus muralis (Prokaryotes > Bacteria > Actinomycetota > Citricoccus)
Derived from the reference map by orthology, which does not show that the pathway is active here.

Genes:
* secY (P8192_10560): preprotein translocase subunit SecY [K03076]
* secE (P8192_10865): preprotein translocase subunit SecE [K03073]
* secG (P8192_07610): preprotein translocase subunit SecG [K03075]
* secD (P8192_08400): protein translocase subunit SecD [K03072]
* secF (P8192_08395): protein translocase subunit SecF [K03074]
* yidC (P8192_14425): membrane protein insertase YidC [K03217]
* secA (P8192_09495): preprotein translocase subunit SecA [K03070; EC 7.4.2.8]
* ffh (P8192_06670): signal recognition particle protein [K03106; EC 3.6.5.4]
* ffs (P8192_02855): signal recognition particle sRNA small type [K01983]
* ftsY (P8192_06660): signal recognition particle-docking protein FtsY [K03110]
* P8192_13690: ArsA family ATPase [K01551; EC 7.3.2.7, 7.3.-.-]
* P8192_07925: twin-arginine translocase TatA/TatE family subunit [K03116]
* P8192_09785: twin-arginine translocase TatA/TatE family subunit [K03117]
* tatC (P8192_07930): twin-arginine translocase subunit TatC [K03118]
* lepB (P8192_06705): signal peptidase I [K03100; EC 3.4.21.89]
* lepB (P8192_06710): signal peptidase I [K03100; EC 3.4.21.89]
* lspA (P8192_08725): signal peptidase II [K03101; EC 3.4.23.36]

This pathway is Protein export - Citricoccus muralis.
KEGG pathway cmua03060
Class: Genetic Information Processing > Folding, sorting and degradation

The protein export is the active transport of proteins from the cytoplasm to the exterior of the cell, or to the periplasmic compartment in Gram-negative bacteria. The sec dependent pathway is the general protein export system that transports newly synthesized proteins into or across the cell membrane. The translocation channel is formed from a conserved trimeric membrane protein complex, called the Sec61/SecY complex. The twin-arginine translocation (Tat) pathway is another protein transport system that transports folded proteins in bacteria, archaea, and chloroplasts. Many Tat systems comprise three functionally different membrane proteins, TatA, TatB, and TatC, but TatA and TatE seem to have overlapping functions, with TatA having by far the more important role.
